A KEGG organism pathway
Organism: Spiroplasma sabaudiense (Prokaryotes > Bacteria > Mycoplasmatota > Spiroplasma)
The steps and any description are KEGG's general ones. This genome's genes are matched to them by orthology.
Only part of this genome's gene assignments is listed here.

[Interactions and regulation (reference wiring, genes placed by orthology)]
- Orthophosphate is linked to the complex of pstB + pstA + pstS (relation type not given).
- Spermidine/Putrescine is linked to the complex of potA + potB + potC (relation type not given).
- Oligopeptide is linked to the complex of oppF + oppD + oppC + oppB + oppA (relation type not given).
- Biotin is linked to the complex of cbiQ + cbiO2 + cbiO1 (relation type not given).

[Genes]
- pstB (SSABA_v1c06480): phosphate ABC transporter ATP-binding protein [K02036; EC 7.3.2.1]
- pstA (SSABA_v1c06490): phosphate transport system permease protein [K02037, K02038]
- pstS (SSABA_v1c06500): phosphate transport system substrate-binding protein [K02040]
- oppF (SSABA_v1c07810): oligopeptide transport system ATP-binding protein [K10823]
- potC (SSABA_v1c01230): spermidine/putrescine transport system permease protein [K11070]
- potB (SSABA_v1c01220): spermidine/putrescine transport system permease protein [K11071]
- potA (SSABA_v1c01210): spermidine/putrescine ABC transporter ATP-binding protein [K11072; EC 7.6.2.11]
- oppA (SSABA_v1c07800): oligopeptide transport system substrate-binding protein [K15580]
- oppB (SSABA_v1c07840): oligopeptide transport system permease protein [K15581]
- oppC (SSABA_v1c07830): oligopeptide transport system permease protein [K15582]
- oppD (SSABA_v1c07820): oligopeptide transport system ATP-binding protein [K15583]
- cbiQ (SSABA_v1c07260): energy-coupling factor transport system permease protein [K16785]
- cbiO2 (SSABA_v1c07280): energy-coupling factor transport system ATP-binding protein [K16786; EC 7.-.-.-]
- cbiO1 (SSABA_v1c07270): energy-coupling factor transport system ATP-binding protein [K16787; EC 7.-.-.-]

The pathway described above: ABC transporters - Spiroplasma sabaudiense
KEGG pathway ssab02010
Class: Environmental Information Processing > Membrane transport

The ATP-binding cassette (ABC) transporters form one of the largest known protein families, and are widespread in bacteria, archaea, and eukaryotes. They couple ATP hydrolysis to active transport of a wide variety of substrates such as ions, sugars, lipids, sterols, peptides, proteins, and drugs. The structure of a prokaryotic ABC transporter usually consists of three components; typically two integral membrane proteins each having six transmembrane segments, two peripheral proteins that bind and hydrolyze ATP, and a periplasmic (or lipoprotein) substrate-binding protein. Many of the genes for the three components form operons as in fact observed in many bacterial and archaeal genomes. On the other hand, in a typical eukaryotic ABC transporter, the membrane spanning protein and the ATP-binding protein are fused, forming a multi-domain protein with the membrane-spanning domain (MSD) and the nucleotide-binding domain (NBD).
